Prupe.1G223600 targets
Prunus persica, PlantRegMap

Method: promoter scan with the factor's binding motif, no further support

Genes with the motif in their promoter (1287):
Prupe.1G007300 Prupe.1G008500 Prupe.1G009800 Prupe.1G013600 Prupe.1G015000 Prupe.1G016700 Prupe.1G019100 Prupe.1G019400 Prupe.1G021000 Prupe.1G024200 Prupe.1G027300 Prupe.1G027800 Prupe.1G029900 Prupe.1G037600 Prupe.1G037800 Prupe.1G038400 Prupe.1G039100 Prupe.1G047700 Prupe.1G053900 Prupe.1G059600 Prupe.1G059900 Prupe.1G061100 Prupe.1G062600 Prupe.1G066500 Prupe.1G066900
Prupe.1G067400 Prupe.1G068600 Prupe.1G069800 Prupe.1G071100 Prupe.1G072200 Prupe.1G073700 Prupe.1G074100 Prupe.1G074500 Prupe.1G080200 Prupe.1G080900 Prupe.1G083700 Prupe.1G085400 Prupe.1G086400 Prupe.1G087000 Prupe.1G090500 Prupe.1G090600 Prupe.1G091600 Prupe.1G092600 Prupe.1G093200 Prupe.1G095000 Prupe.1G097600 Prupe.1G101200 Prupe.1G102600 Prupe.1G103800 Prupe.1G108500
Prupe.1G108600 Prupe.1G110200 Prupe.1G110800 Prupe.1G111700 Prupe.1G111800 Prupe.1G115300 Prupe.1G116900 Prupe.1G121300 Prupe.1G123200 Prupe.1G127000 Prupe.1G130400 Prupe.1G134000 Prupe.1G138000 Prupe.1G139100 Prupe.1G139900 Prupe.1G140800 Prupe.1G141500 Prupe.1G142500 Prupe.1G145100 Prupe.1G145500 Prupe.1G149900 Prupe.1G150600 Prupe.1G151800 Prupe.1G163800 Prupe.1G165700
Prupe.1G166800 Prupe.1G167700 Prupe.1G170200 Prupe.1G173000 Prupe.1G174800 Prupe.1G175800 Prupe.1G181000 Prupe.1G183000 Prupe.1G184400 Prupe.1G194200 Prupe.1G194400 Prupe.1G194500 Prupe.1G194700 Prupe.1G196300 Prupe.1G197600 Prupe.1G201800 Prupe.1G205200 Prupe.1G210000 Prupe.1G210100 Prupe.1G212500 Prupe.1G213100 Prupe.1G213700 Prupe.1G217600 Prupe.1G222700 Prupe.1G223500
Prupe.1G223700 Prupe.1G225300 Prupe.1G226400 Prupe.1G227500 Prupe.1G230300 Prupe.1G230400 Prupe.1G230800 Prupe.1G233100 Prupe.1G233600 Prupe.1G233900 Prupe.1G234100 Prupe.1G234200 Prupe.1G236800 Prupe.1G238200 Prupe.1G238700 Prupe.1G238900 Prupe.1G240300 Prupe.1G242700 Prupe.1G243800 Prupe.1G244100 Prupe.1G248500 Prupe.1G250100 Prupe.1G252900 Prupe.1G255200 Prupe.1G258900
Prupe.1G262000 Prupe.1G263800 Prupe.1G266600 Prupe.1G272200 Prupe.1G273200 Prupe.1G277500 Prupe.1G280000 Prupe.1G280600 Prupe.1G281000 Prupe.1G282700 Prupe.1G283400 Prupe.1G284600 Prupe.1G286500 Prupe.1G288200 Prupe.1G297400 Prupe.1G297500 Prupe.1G298500 Prupe.1G299400 Prupe.1G304300 Prupe.1G305700 Prupe.1G306500 Prupe.1G311800 Prupe.1G312500 Prupe.1G317300 Prupe.1G321100
Prupe.1G325900 Prupe.1G327000 Prupe.1G329100 Prupe.1G330200 Prupe.1G332900 Prupe.1G335300 Prupe.1G336200 Prupe.1G339000 Prupe.1G342600 Prupe.1G344500 Prupe.1G345600 Prupe.1G345700 Prupe.1G348100 Prupe.1G349500 Prupe.1G350500 Prupe.1G354500 Prupe.1G355400 Prupe.1G356500 Prupe.1G357400 Prupe.1G359400 Prupe.1G359500 Prupe.1G362000 Prupe.1G363200 Prupe.1G364000 Prupe.1G366900
Prupe.1G370500 Prupe.1G371400 Prupe.1G372500 Prupe.1G373000 Prupe.1G374100 Prupe.1G374400 Prupe.1G374500 Prupe.1G377300 Prupe.1G383200 Prupe.1G389200 Prupe.1G393500 Prupe.1G394300 Prupe.1G396000 Prupe.1G397100 Prupe.1G399200 Prupe.1G399700 Prupe.1G401000 Prupe.1G402500 Prupe.1G405600 Prupe.1G406200 Prupe.1G408300 Prupe.1G408700 Prupe.1G409800 Prupe.1G412300 Prupe.1G420000
Prupe.1G420700 Prupe.1G424500 Prupe.1G425200 Prupe.1G427500 Prupe.1G429600 Prupe.1G430200 Prupe.1G431100 Prupe.1G431600 Prupe.1G432600 Prupe.1G436200 Prupe.1G438000 Prupe.1G438500 Prupe.1G440700 Prupe.1G442600 Prupe.1G443300 Prupe.1G443500 Prupe.1G445500 Prupe.1G447600 Prupe.1G447700 Prupe.1G450100 Prupe.1G456600 Prupe.1G464600 Prupe.1G464800 Prupe.1G465300 Prupe.1G472700
Prupe.1G478300 Prupe.1G480200 Prupe.1G482800 Prupe.1G483100 Prupe.1G484700 Prupe.1G485000 Prupe.1G488500 Prupe.1G495100 Prupe.1G496000 Prupe.1G496100 Prupe.1G497100 Prupe.1G497500 Prupe.1G503000 Prupe.1G505500 Prupe.1G514600 Prupe.1G515500 Prupe.1G517700 Prupe.1G520600 Prupe.1G521600 Prupe.1G522800 Prupe.1G523000 Prupe.1G523200 Prupe.1G523600 Prupe.1G527100 Prupe.1G531000
Prupe.1G531100 Prupe.1G531300 Prupe.1G531500 Prupe.1G534800 Prupe.1G539900 Prupe.1G542100 Prupe.1G543800 Prupe.1G549200 Prupe.1G551800 Prupe.1G554600 Prupe.1G556900 Prupe.1G561600 Prupe.1G570600 Prupe.1G572100 Prupe.1G573300 Prupe.1G575800 Prupe.1G579100 Prupe.1G580500 Prupe.1G581300 Prupe.1G581400 Prupe.1G581900 Prupe.1G582100 Prupe.1G582900 Prupe.2G003800 Prupe.2G004100
Prupe.2G004400 Prupe.2G005600 Prupe.2G008600 Prupe.2G009200 Prupe.2G009300 Prupe.2G009400 Prupe.2G010500 Prupe.2G017500 Prupe.2G020000 Prupe.2G020700 Prupe.2G021200 Prupe.2G022400 Prupe.2G028200 Prupe.2G028300 Prupe.2G033300 Prupe.2G036600 Prupe.2G036700 Prupe.2G038500 Prupe.2G039200 Prupe.2G040500 Prupe.2G041000 Prupe.2G046500 Prupe.2G047200 Prupe.2G049400 Prupe.2G050100
Prupe.2G050400 Prupe.2G054400 Prupe.2G056000 Prupe.2G056600 Prupe.2G059200 Prupe.2G060200 Prupe.2G061500 Prupe.2G064200 Prupe.2G065800 Prupe.2G069800 Prupe.2G070700 Prupe.2G072900 Prupe.2G073300 Prupe.2G076300 Prupe.2G076600 Prupe.2G079100 Prupe.2G079800 Prupe.2G083500 Prupe.2G085400 Prupe.2G091100 Prupe.2G091900 Prupe.2G095100 Prupe.2G102600 Prupe.2G108400 Prupe.2G108800
Prupe.2G109000 Prupe.2G109600 Prupe.2G113900 Prupe.2G117200 Prupe.2G118000 Prupe.2G118400 Prupe.2G119500 Prupe.2G119700 Prupe.2G124500 Prupe.2G124900 Prupe.2G126300 Prupe.2G127700 Prupe.2G129700 Prupe.2G135900 Prupe.2G139900 Prupe.2G142400 Prupe.2G145400 Prupe.2G147900 Prupe.2G149400 Prupe.2G150000 Prupe.2G150800 Prupe.2G153100 Prupe.2G154700 Prupe.2G156000 Prupe.2G156900
Prupe.2G163500 Prupe.2G165400 Prupe.2G167100 Prupe.2G167200 Prupe.2G168800 Prupe.2G171600 Prupe.2G173400 Prupe.2G176700 Prupe.2G177800 Prupe.2G182600 Prupe.2G188300 Prupe.2G195600 Prupe.2G195900 Prupe.2G197600 Prupe.2G200100 Prupe.2G204700 Prupe.2G204800 Prupe.2G206000 Prupe.2G206200 Prupe.2G210200 Prupe.2G210500 Prupe.2G214100 Prupe.2G215900 Prupe.2G217800 Prupe.2G218000
Prupe.2G218100 Prupe.2G218200 Prupe.2G219100 Prupe.2G220900 Prupe.2G221900 Prupe.2G228100 Prupe.2G230500 Prupe.2G233800 Prupe.2G240500 Prupe.2G243000 Prupe.2G244400 Prupe.2G244600 Prupe.2G244700 Prupe.2G244800 Prupe.2G245300 Prupe.2G247700 Prupe.2G249000 Prupe.2G249700 Prupe.2G250700 Prupe.2G251100 Prupe.2G252800 Prupe.2G253500 Prupe.2G260700 Prupe.2G265700 Prupe.2G267900
Prupe.2G269500 Prupe.2G275900 Prupe.2G281700 Prupe.2G282300 Prupe.2G283800 Prupe.2G283900 Prupe.2G285800 Prupe.2G288500 Prupe.2G293200 Prupe.2G295600 Prupe.2G297000 Prupe.2G301500 Prupe.2G303200 Prupe.2G306000 Prupe.2G307800 Prupe.2G309700 Prupe.2G310400 Prupe.2G313600 Prupe.2G318300 Prupe.2G319300 Prupe.2G322700 Prupe.2G324300 Prupe.2G324600 Prupe.2G324700 Prupe.2G327900
Prupe.2G328000 Prupe.2G328900 Prupe.2G329200 Prupe.2G329700 Prupe.3G001200 Prupe.3G001300 Prupe.3G001400 Prupe.3G002100 Prupe.3G002200 Prupe.3G007600 Prupe.3G009000 Prupe.3G010000 Prupe.3G010300 Prupe.3G011200 Prupe.3G018500 Prupe.3G019900 Prupe.3G022500 Prupe.3G022600 Prupe.3G023700 Prupe.3G024000 Prupe.3G027000 Prupe.3G028100 Prupe.3G032700 Prupe.3G033000 Prupe.3G033400
Prupe.3G033800 Prupe.3G034100 Prupe.3G034600 Prupe.3G035500 Prupe.3G039700 Prupe.3G041400 Prupe.3G042700 Prupe.3G042800 Prupe.3G043400 Prupe.3G044100 Prupe.3G045000 Prupe.3G049100 Prupe.3G051500 Prupe.3G055200 Prupe.3G060000 Prupe.3G063700 Prupe.3G065700 Prupe.3G065800 Prupe.3G065900 Prupe.3G066700 Prupe.3G068700 Prupe.3G069000 Prupe.3G069100 Prupe.3G071700 Prupe.3G072200
Prupe.3G073200 Prupe.3G076400 Prupe.3G078000 Prupe.3G081600 Prupe.3G085100 Prupe.3G085400 Prupe.3G090000 Prupe.3G095200 Prupe.3G095700 Prupe.3G097900 Prupe.3G109100 Prupe.3G109400 Prupe.3G109700 Prupe.3G113500 Prupe.3G117100 Prupe.3G119500 Prupe.3G119900 Prupe.3G121600 Prupe.3G123000 Prupe.3G129200 Prupe.3G129300 Prupe.3G131000 Prupe.3G134700 Prupe.3G136400 Prupe.3G137300
Prupe.3G142400 Prupe.3G142500 Prupe.3G143300 Prupe.3G145500 Prupe.3G145900 Prupe.3G146100 Prupe.3G148000 Prupe.3G148100 Prupe.3G153600 Prupe.3G161700 Prupe.3G162300 Prupe.3G163300 Prupe.3G165900 Prupe.3G166700 Prupe.3G166900 Prupe.3G169100 Prupe.3G172100 Prupe.3G180500 Prupe.3G180600 Prupe.3G182400 Prupe.3G182500 Prupe.3G186000 Prupe.3G187700 Prupe.3G191300 Prupe.3G192400
Prupe.3G195100 Prupe.3G198800 Prupe.3G198900 Prupe.3G199900 Prupe.3G201700 Prupe.3G201900 Prupe.3G202300 Prupe.3G203000 Prupe.3G203300 Prupe.3G203600 Prupe.3G203900 Prupe.3G204000 Prupe.3G204800 Prupe.3G205600 Prupe.3G207000 Prupe.3G209000 Prupe.3G212700 Prupe.3G215400 Prupe.3G217600 Prupe.3G220000 Prupe.3G220700 Prupe.3G222100 Prupe.3G223100 Prupe.3G223400 Prupe.3G224900
Prupe.3G227200 Prupe.3G229000 Prupe.3G232000 Prupe.3G233500 Prupe.3G236000 Prupe.3G237200 Prupe.3G239400 Prupe.3G240200 Prupe.3G241500 Prupe.3G241600 Prupe.3G246500 Prupe.3G257500 Prupe.3G259000 Prupe.3G260900 Prupe.3G261100 Prupe.3G261800 Prupe.3G262100 Prupe.3G263100 Prupe.3G263600 Prupe.3G272000 Prupe.3G278700 Prupe.3G278800 Prupe.3G279000 Prupe.3G281200 Prupe.3G282200
Prupe.3G283000 Prupe.3G283400 Prupe.3G285800 Prupe.3G288400 Prupe.3G292100 Prupe.3G292600 Prupe.3G293500 Prupe.3G293600 Prupe.3G298000 Prupe.3G299600 Prupe.3G305500 Prupe.3G307800 Prupe.3G313300 Prupe.4G002200 Prupe.4G003100 Prupe.4G004200 Prupe.4G005100 Prupe.4G006500 Prupe.4G009400 Prupe.4G013900 Prupe.4G015500 Prupe.4G016800 Prupe.4G017700 Prupe.4G024900 Prupe.4G027500
Prupe.4G028700 Prupe.4G031100 Prupe.4G039000 Prupe.4G044200 Prupe.4G059300 Prupe.4G063100 Prupe.4G064000 Prupe.4G065500 Prupe.4G066800 Prupe.4G068700 Prupe.4G072200 Prupe.4G073800 Prupe.4G073900 Prupe.4G074300 Prupe.4G074700 Prupe.4G075100 Prupe.4G078100 Prupe.4G078200 Prupe.4G079300 Prupe.4G079700 Prupe.4G080100 Prupe.4G080200 Prupe.4G082100 Prupe.4G082300 Prupe.4G083400
Prupe.4G083600 Prupe.4G084700 Prupe.4G085500 Prupe.4G086300 Prupe.4G092100 Prupe.4G094300 Prupe.4G094400 Prupe.4G094800 Prupe.4G096600 Prupe.4G097900 Prupe.4G104100 Prupe.4G105300 Prupe.4G109700 Prupe.4G112200 Prupe.4G118400 Prupe.4G120300 Prupe.4G121000 Prupe.4G121600 Prupe.4G124100 Prupe.4G124200 Prupe.4G124500 Prupe.4G131800 Prupe.4G131900 Prupe.4G134400 Prupe.4G137600
Prupe.4G140300 Prupe.4G141300 Prupe.4G146400 Prupe.4G147400 Prupe.4G148000 Prupe.4G148500 Prupe.4G149100 Prupe.4G149300 Prupe.4G150700 Prupe.4G151700 Prupe.4G151800 Prupe.4G152200 Prupe.4G153600 Prupe.4G154200 Prupe.4G155300 Prupe.4G162300 Prupe.4G162400 Prupe.4G164400 Prupe.4G165500 Prupe.4G166500 Prupe.4G169300 Prupe.4G173400 Prupe.4G178100 Prupe.4G179300 Prupe.4G179800
Prupe.4G180900 Prupe.4G181100 Prupe.4G187200 Prupe.4G187800 Prupe.4G188200 Prupe.4G190100 Prupe.4G192100 Prupe.4G194100 Prupe.4G196400 Prupe.4G202500 Prupe.4G204800 Prupe.4G207900 Prupe.4G210100 Prupe.4G218800 Prupe.4G222400 Prupe.4G225000 Prupe.4G227600 Prupe.4G227900 Prupe.4G228900 Prupe.4G231700 Prupe.4G235500 Prupe.4G235700 Prupe.4G239400 Prupe.4G244700 Prupe.4G244800
Prupe.4G245000 Prupe.4G250500 Prupe.4G253700 Prupe.4G255500 Prupe.4G255700 Prupe.4G259300 Prupe.4G261900 Prupe.4G263800 Prupe.4G264100 Prupe.4G267100 Prupe.4G268800 Prupe.4G272300 Prupe.4G272400 Prupe.4G277000 Prupe.4G278700 Prupe.4G286400 Prupe.4G288700 Prupe.5G005000 Prupe.5G006000 Prupe.5G008900 Prupe.5G009600 Prupe.5G013700 Prupe.5G014000 Prupe.5G014800 Prupe.5G017300
Prupe.5G024100 Prupe.5G024500 Prupe.5G026300 Prupe.5G027500 Prupe.5G028500 Prupe.5G032200 Prupe.5G034000 Prupe.5G039400 Prupe.5G045400 Prupe.5G046400 Prupe.5G047000 Prupe.5G049000 Prupe.5G050700 Prupe.5G050900 Prupe.5G051200 Prupe.5G054300 Prupe.5G054800 Prupe.5G059100 Prupe.5G059800 Prupe.5G060900 Prupe.5G064500 Prupe.5G068200 Prupe.5G068500 Prupe.5G068700 Prupe.5G070000
Prupe.5G071200 Prupe.5G071300 Prupe.5G072200 Prupe.5G076800 Prupe.5G077000 Prupe.5G079200 Prupe.5G081800 Prupe.5G083500 Prupe.5G084200 Prupe.5G087600 Prupe.5G093300 Prupe.5G095700 Prupe.5G097500 Prupe.5G098900 Prupe.5G100400 Prupe.5G102300 Prupe.5G105100 Prupe.5G106600 Prupe.5G108800 Prupe.5G109200 Prupe.5G109900 Prupe.5G116300 Prupe.5G121200 Prupe.5G133100 Prupe.5G136400
Prupe.5G139000 Prupe.5G139200 Prupe.5G140100 Prupe.5G140400 Prupe.5G140500 Prupe.5G141800 Prupe.5G146800 Prupe.5G147700 Prupe.5G148800 Prupe.5G150500 Prupe.5G151900 Prupe.5G153100 Prupe.5G153600 Prupe.5G158800 Prupe.5G159500 Prupe.5G164000 Prupe.5G166700 Prupe.5G167300 Prupe.5G167900 Prupe.5G173200 Prupe.5G173600 Prupe.5G174000 Prupe.5G176200 Prupe.5G178900 Prupe.5G179600
Prupe.5G179700 Prupe.5G188000 Prupe.5G190300 Prupe.5G194800 Prupe.5G199100 Prupe.5G201500 Prupe.5G202700 Prupe.5G203100 Prupe.5G205200 Prupe.5G206700 Prupe.5G207300 Prupe.5G207400 Prupe.5G207900 Prupe.5G209200 Prupe.5G211100 Prupe.5G219000 Prupe.5G219100 Prupe.5G221900 Prupe.5G222900 Prupe.5G224400 Prupe.5G232300 Prupe.5G234500 Prupe.5G235900 Prupe.5G239600 Prupe.5G240500
Prupe.5G245500 Prupe.6G009800 Prupe.6G009900 Prupe.6G011300 Prupe.6G013100 Prupe.6G013400 Prupe.6G014100 Prupe.6G018100 Prupe.6G018500 Prupe.6G018600 Prupe.6G019000 Prupe.6G019800 Prupe.6G023100 Prupe.6G023400 Prupe.6G024100 Prupe.6G024800 Prupe.6G026000 Prupe.6G026600 Prupe.6G028300 Prupe.6G028800 Prupe.6G029500 Prupe.6G029900 Prupe.6G031400 Prupe.6G035100 Prupe.6G040500
Prupe.6G042400 Prupe.6G046000 Prupe.6G048600 Prupe.6G049200 Prupe.6G051800 Prupe.6G051900 Prupe.6G053200 Prupe.6G055100 Prupe.6G055500 Prupe.6G060200 Prupe.6G061500 Prupe.6G065700 Prupe.6G068600 Prupe.6G072400 Prupe.6G073200 Prupe.6G073900 Prupe.6G075600 Prupe.6G076300 Prupe.6G080500 Prupe.6G082000 Prupe.6G082200 Prupe.6G082300 Prupe.6G082800 Prupe.6G085300 Prupe.6G087100
Prupe.6G089600 Prupe.6G090100 Prupe.6G097200 Prupe.6G100200 Prupe.6G100800 Prupe.6G101200 Prupe.6G103100 Prupe.6G104800 Prupe.6G106900 Prupe.6G109700 Prupe.6G117100 Prupe.6G126400 Prupe.6G128400 Prupe.6G132800 Prupe.6G141200 Prupe.6G143200 Prupe.6G143700 Prupe.6G149300 Prupe.6G149600 Prupe.6G150200 Prupe.6G150800 Prupe.6G155900 Prupe.6G158200 Prupe.6G160300 Prupe.6G170900
Prupe.6G172200 Prupe.6G172500 Prupe.6G175000 Prupe.6G178700 Prupe.6G181600 Prupe.6G181700 Prupe.6G184700 Prupe.6G186700 Prupe.6G186800 Prupe.6G188400 Prupe.6G188700 Prupe.6G191200 Prupe.6G192500 Prupe.6G193100 Prupe.6G195200 Prupe.6G197300 Prupe.6G198500 Prupe.6G200300 Prupe.6G202200 Prupe.6G203000 Prupe.6G203300 Prupe.6G203600 Prupe.6G208600 Prupe.6G210600 Prupe.6G211900
Prupe.6G214700 Prupe.6G220900 Prupe.6G221000 Prupe.6G224800 Prupe.6G225200 Prupe.6G235000 Prupe.6G235400 Prupe.6G238600 Prupe.6G241300 Prupe.6G242000 Prupe.6G244200 Prupe.6G248100 Prupe.6G250900 Prupe.6G252400 Prupe.6G254700 Prupe.6G256700 Prupe.6G263100 Prupe.6G266200 Prupe.6G270300 Prupe.6G270800 Prupe.6G271900 Prupe.6G276100 Prupe.6G278700 Prupe.6G280300 Prupe.6G280800
Prupe.6G282200 Prupe.6G286500 Prupe.6G287700 Prupe.6G291500 Prupe.6G292100 Prupe.6G294100 Prupe.6G295700 Prupe.6G296000 Prupe.6G297900 Prupe.6G301000 Prupe.6G303200 Prupe.6G303500 Prupe.6G304600 Prupe.6G305000 Prupe.6G305700 Prupe.6G311700 Prupe.6G314800 Prupe.6G316500 Prupe.6G316900 Prupe.6G319600 Prupe.6G319900 Prupe.6G330800 Prupe.6G331000 Prupe.6G332300 Prupe.6G333100
Prupe.6G333300 Prupe.6G336500 Prupe.6G336800 Prupe.6G338300 Prupe.6G341300 Prupe.6G344000 Prupe.6G344600 Prupe.6G345900 Prupe.6G346900 Prupe.6G347000 Prupe.6G348100 Prupe.6G352300 Prupe.6G353000 Prupe.6G354800 Prupe.6G357100 Prupe.6G357300 Prupe.6G357400 Prupe.6G358800 Prupe.6G362400 Prupe.6G364100 Prupe.6G364700 Prupe.6G366200 Prupe.7G000400 Prupe.7G005000 Prupe.7G005200
Prupe.7G005900 Prupe.7G006000 Prupe.7G006700 Prupe.7G009500 Prupe.7G011900 Prupe.7G012400 Prupe.7G014600 Prupe.7G014800 Prupe.7G015100 Prupe.7G015400 Prupe.7G018800 Prupe.7G019800 Prupe.7G020800 Prupe.7G022800 Prupe.7G026500 Prupe.7G035500 Prupe.7G038400 Prupe.7G041500 Prupe.7G043800 Prupe.7G044200 Prupe.7G047800 Prupe.7G048700 Prupe.7G049200 Prupe.7G050000 Prupe.7G054200
Prupe.7G055200 Prupe.7G058000 Prupe.7G061800 Prupe.7G063000 Prupe.7G063600 Prupe.7G064200 Prupe.7G065800 Prupe.7G073100 Prupe.7G075700 Prupe.7G077100 Prupe.7G077700 Prupe.7G077900 Prupe.7G078200 Prupe.7G078800 Prupe.7G080400 Prupe.7G081200 Prupe.7G085400 Prupe.7G089300 Prupe.7G090600 Prupe.7G094200 Prupe.7G095000 Prupe.7G095400 Prupe.7G095500 Prupe.7G096200 Prupe.7G096400
Prupe.7G096600 Prupe.7G097400 Prupe.7G097700 Prupe.7G098100 Prupe.7G100000 Prupe.7G101000 Prupe.7G102100 Prupe.7G108100 Prupe.7G113200 Prupe.7G113500 Prupe.7G115100 Prupe.7G116200 Prupe.7G117900 Prupe.7G118700 Prupe.7G122400 Prupe.7G123700 Prupe.7G126900 Prupe.7G129500 Prupe.7G129700 Prupe.7G131700 Prupe.7G133000 Prupe.7G135700 Prupe.7G136100 Prupe.7G140400 Prupe.7G145200
Prupe.7G146600 Prupe.7G151000 Prupe.7G151100 Prupe.7G151200 Prupe.7G152200 Prupe.7G155000 Prupe.7G156100 Prupe.7G156400 Prupe.7G156600 Prupe.7G156700 Prupe.7G162800 Prupe.7G165200 Prupe.7G165900 Prupe.7G170600 Prupe.7G173100 Prupe.7G181700 Prupe.7G181800 Prupe.7G184900 Prupe.7G185600 Prupe.7G186500 Prupe.7G187000 Prupe.7G188100 Prupe.7G188800 Prupe.7G189700 Prupe.7G189900
Prupe.7G190100 Prupe.7G190200 Prupe.7G191100 Prupe.7G191500 Prupe.7G192200 Prupe.7G192600 Prupe.7G196000 Prupe.7G199700 Prupe.7G200000 Prupe.7G201100 Prupe.7G203300 Prupe.7G205100 Prupe.7G206900 Prupe.7G209300 Prupe.7G209400 Prupe.7G213600 Prupe.7G213900 Prupe.7G216100 Prupe.7G217600 Prupe.7G221200 Prupe.7G221900 Prupe.7G222100 Prupe.7G223400 Prupe.7G231400 Prupe.7G235100
Prupe.7G236500 Prupe.7G236600 Prupe.7G237600 Prupe.7G241800 Prupe.7G243200 Prupe.7G244800 Prupe.7G245200 Prupe.7G246400 Prupe.7G251300 Prupe.7G252000 Prupe.7G253400 Prupe.7G256500 Prupe.7G257700 Prupe.7G259500 Prupe.7G259600 Prupe.7G269500 Prupe.8G000600 Prupe.8G004300 Prupe.8G004600 Prupe.8G006000 Prupe.8G008100 Prupe.8G011000 Prupe.8G012700 Prupe.8G016200 Prupe.8G018000
Prupe.8G023600 Prupe.8G031100 Prupe.8G031700 Prupe.8G032600 Prupe.8G032800 Prupe.8G035500 Prupe.8G037900 Prupe.8G038800 Prupe.8G043600 Prupe.8G044400 Prupe.8G045800 Prupe.8G046100 Prupe.8G051700 Prupe.8G063200 Prupe.8G065700 Prupe.8G068000 Prupe.8G070100 Prupe.8G070400 Prupe.8G073700 Prupe.8G073800 Prupe.8G085000 Prupe.8G086500 Prupe.8G104000 Prupe.8G104100 Prupe.8G104200
Prupe.8G104300 Prupe.8G105300 Prupe.8G105500 Prupe.8G106300 Prupe.8G106700 Prupe.8G107700 Prupe.8G108300 Prupe.8G108500 Prupe.8G110600 Prupe.8G112600 Prupe.8G117500 Prupe.8G120400 Prupe.8G121200 Prupe.8G121900 Prupe.8G122300 Prupe.8G123200 Prupe.8G123300 Prupe.8G125000 Prupe.8G127000 Prupe.8G127200 Prupe.8G128500 Prupe.8G131300 Prupe.8G131600 Prupe.8G132100 Prupe.8G134600
Prupe.8G137200 Prupe.8G140300 Prupe.8G143400 Prupe.8G144000 Prupe.8G151300 Prupe.8G151400 Prupe.8G154600 Prupe.8G154700 Prupe.8G154800 Prupe.8G154900 Prupe.8G155300 Prupe.8G157200 Prupe.8G158500 Prupe.8G161800 Prupe.8G162700 Prupe.8G163000 Prupe.8G166200 Prupe.8G166700 Prupe.8G172600 Prupe.8G174000 Prupe.8G174100 Prupe.8G175300 Prupe.8G181200 Prupe.8G182300 Prupe.8G182500
Prupe.8G182600 Prupe.8G183600 Prupe.8G184700 Prupe.8G184800 Prupe.8G185900 Prupe.8G186100 Prupe.8G188300 Prupe.8G188400 Prupe.8G194100 Prupe.8G197000 Prupe.8G197400 Prupe.8G198700 Prupe.8G200000 Prupe.8G200100 Prupe.8G202000 Prupe.8G204600 Prupe.8G204800 Prupe.8G206200 Prupe.8G216200 Prupe.8G217300 Prupe.8G217400 Prupe.8G217800 Prupe.8G218500 Prupe.8G221500 Prupe.8G222100
Prupe.8G228200 Prupe.8G229200 Prupe.8G229900 Prupe.8G231300 Prupe.8G233800 Prupe.8G236000 Prupe.8G236300 Prupe.8G241000 Prupe.8G241300 Prupe.8G243400 Prupe.8G243800 Prupe.8G245600 Prupe.8G248600 Prupe.8G249300 Prupe.8G249800 Prupe.8G251000 Prupe.8G252300 Prupe.8G259800 Prupe.8G260100 Prupe.8G261300 Prupe.8G261500 Prupe.8G261800 Prupe.8G263200 Prupe.8G264400 Prupe.8G264500
Prupe.8G264800 Prupe.8G266600 Prupe.8G266700 Prupe.8G268700 Prupe.8G269700 Prupe.8G269800 Prupe.8G271200 Prupe.8G271800 Prupe.8G271900 Prupe.I001200 Prupe.I003200 Prupe.I003600
